Heme biosynthesis in Saccharothrix espanaensis DSM 44229

Genome GCF_000328705.1 (Actinomycetota); 11 of 14 orthologous groups present.

- GlnS, Glutamyl-tRNA synthetase (COG0008; EC 6.1.1.17): BN6_RS34725 (WP_015104538.1, 495 aa)
- HemA, Glutamyl-tRNA reductase (COG0373; EC 1.2.1.70): BN6_RS39125 (WP_015105409.1, 440 aa)
- HemL, Glutamate-1-semialdehyde aminotransferase (COG0001; EC 5.4.3.8): BN6_RS05335 (WP_015098522.1, 454 aa), BN6_RS39065 (WP_015105397.1, 429 aa)
- HemB, Delta-aminolevulinic acid dehydratase (porphobilinogen synthase) (COG0113; EC 4.2.1.24): BN6_RS39110 (WP_015105406.1, 325 aa)
- HemC, Porphobilinogen deaminase (COG0181; EC 2.5.1.61): BN6_RS39120 (WP_015105408.1, 313 aa)
- HemD, Uroporphyrinogen-III synthase (COG1587; EC 4.2.1.75): BN6_RS39115 (WP_041315603.1, 510 aa)
- HemE, Uroporphyrinogen-III decarboxylase (COG0407; EC 4.1.1.37): BN6_RS09145 (WP_015099295.1, 350 aa)
- HemN, Coproporphyrinogen III oxidase, SAM-dependent (COG0635; EC 1.3.98.3): BN6_RS07285 (WP_015098921.1, 404 aa)
- HemY, Protoporphyrinogen IX oxidase (COG1232; EC 1.3.3.4): BN6_RS09150 (WP_015099296.1, 475 aa), BN6_RS28655 (WP_231904773.1, 473 aa)
- HemH, Protoheme ferro-lyase (ferrochelatase) (COG0276; EC 4.99.1.1): BN6_RS15190 (WP_015100539.1, 338 aa)
- CysG2, Siroheme synthase (precorrin-2 oxidase/ferrochelatase domain) (COG1648; EC 1.3.1.76): BN6_RS33825 (WP_041315048.1, 405 aa)
Not found in this genome: HemF (COG0408), FldA (COG0716), HemJ (COG1981)
